Organism: Cardamine hirsuta
Source: MapMan bin assignment (PLAZA 5.0)

Exoribonuclease (3):
CARHR055540, CARHR126240, CARHR216730

Exoribonuclease (1):
CARHR107670

Nuclear Targeting (NEXT) activation (6):
CARHR053350, CARHR059670, CARHR084080, CARHR155590, CARHR214050, CARHR261150

Degradation (2):
CARHR021940, CARHR070760

Poly(A) polymerase (1):
CARHR266920

SUPERKILLER (SKI) regulation (4):
CARHR070190, CARHR155590, CARHR202670, CARHR237730

Regulatory cofactor (1):
CARHR149120

Regulatory cofactor (1):
CARHR179120

MapMan bin: RNA processing > RNA surveillance > exosome complex > associated co-factor activities
Identifier: 16.4.1.2
Parent bin: RNA processing > RNA surveillance > exosome complex
Child terms with annotated genes: RNA processing > RNA surveillance > exosome complex > associated co-factor activities > exoribonuclease (RRP6L) (3); RNA processing > RNA surveillance > exosome complex > associated co-factor activities > exoribonuclease (Dis3/RRP44) (1); RNA processing > RNA surveillance > exosome complex > associated co-factor activities > Nuclear Exosome Targeting (NEXT) activation complex (6); RNA processing > RNA surveillance > exosome complex > associated co-factor activities > RNA degradation surveillance factor (SOP1) (2); RNA processing > RNA surveillance > exosome complex > associated co-factor activities > poly(A) RNA polymerase (TRF4) (1); RNA processing > RNA surveillance > exosome complex > associated co-factor activities > SUPERKILLER (SKI) regulation complex (4); RNA processing > RNA surveillance > exosome complex > associated co-factor activities > regulatory cofactor (RST1) (1); RNA processing > RNA surveillance > exosome complex > associated co-factor activities > regulatory cofactor (RIPR) (1)
